One subsystem of EMBL GEMs Bacillus shackletonii LMG 18435, a genome-scale metabolic model of Bacillus shackletonii LMG 18435: 5 reactions and 5 genes.
The model file names no subsystems; reactions are grouped by the subsystem or pathway that their identifiers have in BiGG, VMH, KEGG or MetaCyc, so a group may be only a fragment of its pathway.

- Nicotinamide adenine dinucleotide + R Acetoin => H+ + Nicotinamide adenine dinucleotide - reduced + Diacetyl in the cytosol. Acetoin dehydrogenase (EC 1.1.1.303), encoded by WP_055741785.1.
- Nicotinamide adenine dinucleotide phosphate + R Acetoin => H+ + Nicotinamide adenine dinucleotide phosphate - reduced + Diacetyl in the cytosol. Acetoin dehydrogenase, encoded by WP_055741785.1.
- ATP + Butyrate (n-C4:0) => ADP + Butanoyl phosphate in the cytosol. Butyrate kinase (EC 2.7.2.7), encoded by WP_055739334.1.
- Butanoyl-CoA + Phosphate <=> Coenzyme A + Butanoyl phosphate in the cytosol. Phosphate butyryltransferase (EC 2.3.1.19), encoded by WP_055739332.1 or WP_055741457.1.
- CO2 + H2O <=> H+ + Bicarbonate in the cytosol. HCO3 equilibration reaction (EC 4.2.1.1), encoded by WP_055742248.1 (can also be spontaneous).

Genes: WP_055741785.1, WP_055739334.1, WP_055742248.1, WP_055739332.1, WP_055741457.1

Subsystem: Butanoate metabolism